# Cytoskeleton organisation > cytoskeleton-plasma membrane-cell wall interface > integrin-like protein (AT14a)

Organism: Eragrostis curvula
Source: MapMan bin assignment (PLAZA 5.0)

Genes assigned to this bin (2):
- EJB05_22401
- EJB05_07681

Identifier: 20.6.1
Parent bin: Cytoskeleton organisation > cytoskeleton-plasma membrane-cell wall interface
